Organism: Clostridium ragsdalei P11. Proteins placed by automatic annotation (unreviewed entries).

Sub-pathway: N-formimidoyl-L-glutamate from L-histidine
Step 1 of 3: histidine ammonia-lyase (EC 4.3.1.3). Genes: hutH_2 (CLRAG_31020, A0A1A6AM69)
  L-histidine = trans-urocanate + NH4(+) [RHEA:21232]
Step 2 of 3: urocanate hydratase (EC 4.2.1.49). Genes: hutU (CLRAG_31040, A0A1A6AM67)
  4-imidazolone-5-propanoate = trans-urocanate + H2O [RHEA:13101]
Step 3 of 3: imidazolonepropionase (EC 3.5.2.7). Genes: hutI (CLRAG_31030, A0A1A6AM79)
  4-imidazolone-5-propanoate + H2O = N-formimidoyl-L-glutamate [RHEA:23660]

Sub-pathway: L-glutamate from N-formimidoyl-L-glutamate (hydrolase route)
Step 1 of 1: formimidoylglutamase (EC 3.5.3.8). Genes: hutG (CLRAG_30980, A0A1A6AM74)
  N-formimidoyl-L-glutamate + H2O = formamide + L-glutamate [RHEA:22492]

Not placed at a step:
Other members. Genes: CLRAG_31060 (A0A1A6AM66)

Pathway: L-histidine degradation into L-glutamate (amino-acid degradation) in Clostridium ragsdalei P11.
